358742.4 (emmamglass/ProbioticsAndWomensHealth): Drug metabolism - other enzymes
Organism: Enterocloster aldenensis
11 reactions and 19 genes.
The model file names no subsystems; reactions are grouped by the subsystem or pathway that their identifiers have in BiGG, VMH, KEGG or MetaCyc, so a group may be only a fragment of its pathway.
Identifiers like lacy:A4V08_15380 are KEGG genes, often of other species, which seem to stand in for this genome's matching genes.

1. 6-Methylthiopurine 5'-Monophosphate Ribonucleotide:Diphosphate Phospho-D-Ribosyltransferase (rxn11766_c), EC 2.4.2.8
   6-Methylmercaptopurine + PRPP ⇌ 6-Methylthioinosine-5'-monophosphate + PPi + H+  (cytosol)
   Genes: lacy:A4V08_15380

2. 6-Thioinosine 5'-Monophosphate:Diphosphate Phospho-D-Ribosyltransferase (rxn11765_c), EC 2.4.2.8
   Mercaptopurine + PRPP ⇌ 6-Thioinosine 5'-monophosphate + PPi + H+  (cytosol)
   Genes: lacy:A4V08_15380

3. 6-thioinosine 5'-monophosphate:NAD+ oxidoreductase (rxn11768_c), EC 1.1.1.205
   H2O + NAD + 6-Thioinosine 5'-monophosphate ⇌ 6-Thioxanthine 5'-monophosphate + NADH + H+  (cytosol)
   Genes: elt:FGE20_06180 or cbol:CGC65_07945

4. 6-Thioxanthine 5'-Monophosphate:L-Glutamine Amido-Ligase (Amp-Forming) (rxn11772_c), EC 6.3.5.2
   H2O + ATP + L-Glutamine + 6-Thioxanthine 5'-monophosphate ⇌ 6-Thioguanosine monophosphate + PPi + AMP + L-Glutamate + 3 H+  (cytosol)
   Genes: cbol:CGC65_02505 or cbol:CGC65_22265

5. 6-Thioguanosine Monophosphate:Diphosphate Phospho-D-Ribosyltransferase (rxn11773_c), EC 2.4.2.8
   Thioguanine + PRPP ⇌ 6-Thioguanosine monophosphate + PPi + H+  (cytosol)
   Genes: lacy:A4V08_15380

6. 5'-deoxy-5-fluorocytidine aminohydrolase (rxn11749_c), EC 3.5.4.5
   5'-Deoxy-5-fluorocytidine + H2O + H+ ⇌ Doxifluridine + NH3  (cytosol)
   Genes: cbol:CGC65_17785 or cld:CLSPO_c23880 or sagp:V193_04415

7. 5-fluorouridine:phosphate alpha-D-ribosyltransferase (rxn11757_c), EC 2.4.2.3
   5-FU + Ribose 1-phosphate → 5-Fluorouridine + Phosphate  (cytosol)
   Genes: csh:Closa_0484 or tes:BW730_15735 or csh:Closa_0490 or cbol:CGC65_06570 or csh:Closa_0491

8. ATP:5-fluorouridine 5'-phosphotransferase (rxn11760_c), EC 2.7.1.48
   ATP + 5-Fluorouridine ⇌ 5-Fluorouridine monophosphate + ADP + H+  (cytosol)
   Genes: cbol:CGC65_17635

9. 5,6-dihydro-5-fluorouracil amidohydrolase (rxn11755_c), EC 3.5.2.2
   5-Fluorodihydrouracil + H2O ⇌ 2-Fluoro-3-ureidopropionic acid + H+  (cytosol)
   Genes: mesp:C1M53_15700 or cbol:CGC65_20565 or cbol:CGC65_18560

10. alpha-fluoro-beta-ureidopropionic acid amidohydrolase (rxn11756_c), EC 3.5.1.6
   H2O + 2 H+ + 2-Fluoro-3-ureidopropionic acid → alpha-Fluoro-beta-alanine + CO2 + NH3  (cytosol)
   Genes: ele:Elen_3063

11. ATP:5-fluorodeoxyuridine 5'-phosphotransferase (rxn11761_c), EC 2.7.1.21
   Floxuridine + ATP ⇌ 5-Fluorodeoxyuridine monophosphate + ADP + H+  (cytosol)
   Genes: bhu:bhn_I0391